Organism: Nelumbo nucifera
Source: SacredlotusCyc enzyme list, placed on PMN pathways by enzyme name (computationally predicted pathway/genome database)

Reactions in order:
1. UDP-α-D-glucose => H2O + UDP-4-dehydro-6-deoxy-α-D-glucose (EC 4.2.1.76)
   enzyme: UDP-glucose 4,6-dehydratase, encoded by LOC104605454, LOC104608978
2. UDP-4-dehydro-6-deoxy-α-D-glucose <=> UDP-4-dehydro-β-L-rhamnose (EC 5.1.3)
   enzyme: UDP-4-dehydro-6-deoxy-alpha-D-glucose 3,5-epimerase, encoded by LOC104605454, LOC104596207, LOC104608336, LOC104608978
3. UDP-4-dehydro-β-L-rhamnose + NADPH + H+ => UDP-β-L-rhamnose + NADP+ (EC 1.1.1)
   enzyme: UDP-4-keto-rhamnose-4-keto-reductase, encoded by LOC104605454, LOC104596207, LOC104608336, LOC104608978

Genes (4): LOC104605454, LOC104608978, LOC104596207, LOC104608336

Pathway name: UDP-β-L-rhamnose biosynthesis

Identifier: PWY-3261
Synonyms: UDP-L-rhamnose biosynthesis
Pathway class: UDP-sugar Biosynthesis
Part of: UDP-sugars interconversion
Evidence in the reference record: computational

Summary (from the reference record of this pathway):
General Information: L-Rhamnose is a component of the plant cell wall pectic polysaccharides rhamnogalacturonan I and rhamnogalacturonan II and is also present in diverse secondary metabolites incliding anthocyanins, flavonoids and triterpenoids. Rhamnosyl transferases have been shown to utilize UDP-β-L-rhamnose as the donor substrate [PMID 1939145, 15020741], although in mung bean (Vigna radiata), both dTDP-β-L-Rhamnose and UDP-β-L-rhamnose were reported to act as sugar donors for the rhamnosylation of flavonoids [PMID 13864832]. In general UDP-D-glucose is used in plants rather than dTDP-D-glucose as a precursor in the de novo synthesis of L-rhamnose. Pathway Characteristics: Although the biosynthesis of UDP-L-rhamnose from UDP-D-glucose in Arabidopsis is thought to occur in one step through trifunctional enzymes (see reaction UDP-α-D-glucose + NADPH + H+ = UDP-L-rhamnose + NADP+ + H2O) [PMID 11554483], a second route has been postulated which presumes two enzymatic steps: first the conversion of UDP-D-glucose into UDP-4-keto-6-deoxy-L-mannose via an unidentified UDP-D-glucose-4,6-dehydratase followed by a final conversion to UDP-L-rhamnose via NRS/ER, an enzyme which has been shown to be able to catalyse in vitro the conversion of UDP-4-keto-6-deoxy-L-mannose into UDP-L-rhamnose [PMID 15020741]. To date RHM1 (a paralog of MUM4 which has been postulated to have the trifunctional activity mention hereabove) has been shown to possess a dehydratase domain that can catalyze the conversion of UDP-D-glucose into the reaction intermediate UDP-4-dehydro-6-deoxy-D-glucose; the enzyme could not however be fully expressed in E. coli [PMID 16766693].
